Arginine and proline metabolism in Sphingopyxis witflariensis DSM 14551
Subsystem of EMBL GEMs Sphingopyxis witflariensis DSM 14551, a genome-scale metabolic model of Sphingopyxis witflariensis DSM 14551. It holds 32 reactions and 29 genes.
The model file names no subsystems; reactions are grouped by the subsystem or pathway that their identifiers have in BiGG, VMH, KEGG or MetaCyc, so a group may be only a fragment of its pathway.

reaction | equation | compartment | EC | gene rule | PMID
ACODA: Acetylornithine deacetylase | N2-Acetyl-L-ornithine + H2O → Acetate + Ornithine | cytosol | 3.5.1.16 | WP_088472300.1 or WP_088473244.1 | -
OCBT: Ornithine carbamoyltransferase | Carbamoyl phosphate + Ornithine ⇌ L-Citrulline + H+ + Phosphate | cytosol | 2.1.3.3 | WP_088470786.1 | -
ARGSS: Argininosuccinate synthase | L-Aspartate + ATP + L-Citrulline → AMP + N(omega)-(L-Arginino)succinate + H+ + Diphosphate | cytosol | 6.3.4.5 | WP_088474447.1 | -
ARGSL: Argininosuccinate lyase | N(omega)-(L-Arginino)succinate ⇌ L-Arginine + Fumarate | cytosol | 4.3.2.1 | WP_088472467.1 | -
AST: Arginine succinyltransferase | L-Arginine + Succinyl-CoA → CoA + H+ + N2-Succinyl-L-arginine | cytosol | 2.3.1.109 | WP_088473245.1 | -
SADH: Succinylarginine dihydrolase | 2 H+ + 2 H2O + N2-Succinyl-L-arginine → CO2 + 2 Ammonium + N2-Succinyl-L-ornithine | cytosol | 3.5.3.23 | WP_088470787.1 or WP_088473246.1 | -
SOTA: Succinylornithine transaminase | 2-Oxoglutarate + N2-Succinyl-L-ornithine → L-Glutamate + N2-Succinyl-L-glutamate 5-semialdehyde | cytosol | 2.6.1.81 | WP_088470787.1 or WP_088473246.1 | -
ACGS: N-acetylglutamate synthase | Acetyl-CoA + L-Glutamate → N-Acetyl-L-glutamate + CoA + H+ | cytosol | 2.3.1.1 | WP_088472921.1 | -
ACGK: Acetylglutamate kinase | N-Acetyl-L-glutamate + ATP → N-Acetyl-L-glutamyl 5-phosphate + ADP | cytosol | 2.7.2.8 | WP_088471931.1 | -
AGPR: N-acetyl-g-glutamyl-phosphate reductase | N-Acetyl-L-glutamate 5-semialdehyde + NADP+ + Phosphate ⇌ N-Acetyl-L-glutamyl 5-phosphate + H+ + NADPH | cytosol | 1.2.1.38 | WP_088473032.1 | -
ACOTA: Acetylornithine transaminase | N2-Acetyl-L-ornithine + 2-Oxoglutarate ⇌ N-Acetyl-L-glutamate 5-semialdehyde + L-Glutamate | cytosol | 2.6.1.11 | WP_088470787.1 | -
NACODA: N-acetylornithine deacetylase | N-Acetyl-L-glutamate 5-semialdehyde + H2O → Acetate + L-Glutamate 5-semialdehyde | cytosol | - | WP_088472300.1 or WP_088473244.1 | -
G5SADs: L-glutamate 5-semialdehyde dehydratase (spontaneous) | L-Glutamate 5-semialdehyde → 1-Pyrroline-5-carboxylate + H+ + H2O | cytosol | - | none (spontaneous) | -
P5CD: 1-pyrroline-5-carboxylate dehydrogenase | 1-Pyrroline-5-carboxylate + 2 H2O + NAD+ → L-Glutamate + H+ + NADH | cytosol | 1.5.1.12 | WP_088472132.1 | -
GLU5K: Glutamate 5-kinase | ATP + L-Glutamate → ADP + L-Glutamate 5-phosphate | cytosol | 2.7.2.11 | WP_088472669.1 | -
G5SD: Glutamate-5-semialdehyde dehydrogenase | L-Glutamate 5-phosphate + H+ + NADPH → L-Glutamate 5-semialdehyde + NADP+ + Phosphate | cytosol | 1.2.1.41 | WP_088472765.1 | -
P5CR: Pyrroline-5-carboxylate reductase | 1-Pyrroline-5-carboxylate + 2 H+ + NADPH → NADP+ + L-Proline | cytosol | 1.5.1.2 | WP_088472169.1 | -
PROD2: Proline dehydrogenase | FAD + L-Proline → 1-Pyrroline-5-carboxylate + FADH2 + H+ | cytosol | 1.5.99.8 | WP_088472132.1 | -
P5CRx: Pyrroline-5-carboxylate reductase(nadh) | 1-Pyrroline-5-carboxylate + 2 H+ + NADH → NAD+ + L-Proline | cytosol | 1.5.99.8 | WP_088472169.1 | -
SGSAD: Succinylglutamic semialdehyde dehydrogenase | H2O + NAD+ + N2-Succinyl-L-glutamate 5-semialdehyde → 2 H+ + NADH + N2-Succinyl-L-glutamate | cytosol | 1.2.1.71 | WP_088473874.1 | -
SGDS: Succinylglutamate desuccinylase | H2O + N2-Succinyl-L-glutamate → L-Glutamate + Succinate | cytosol | 3.5.1.96 | - | -
ORNDC: Ornithine Decarboxylase | H+ + Ornithine → CO2 + Putrescine | cytosol | 4.1.1.17 | WP_088471259.1 | -
PTRCTA: Putrescine Transaminase | 2-Oxoglutarate + Putrescine → 4-Aminobutanal + L-Glutamate | cytosol | 2.6.1.82 | - | -
ABUTD: Aminobutyraldehyde dehydrogenase | 4-Aminobutanal + H2O + NAD+ → 4-Aminobutanoate + 2 H+ + NADH | cytosol | 1.2.1.3 | WP_088473837.1 | -
ABTA: 4-aminobutyrate transaminase | 4-Aminobutanoate + 2-Oxoglutarate → L-Glutamate + Succinic semialdehyde | cytosol | 2.6.1.19 | WP_088470787.1 | -
SSALx: Succinate-semialdehyde dehydrogenase (NAD) | H2O + NAD+ + Succinic semialdehyde → 2 H+ + NADH + Succinate | cytosol | 1.2.1.24 | WP_088470990.1 or WP_088473332.1 | -
SSALy: Succinate-semialdehyde dehydrogenase (NADP) | H2O + NADP+ + Succinic semialdehyde → 2 H+ + NADPH + Succinate | cytosol | 1.2.1.79 | WP_088470990.1 or WP_088471394.1 or WP_088472814.1 or WP_088472920.1 or WP_088473332.1 | -
ORNTA: Ornithine transaminase | 2-Oxoglutarate + Ornithine → L-Glutamate + L-Glutamate 5-semialdehyde | cytosol | 2.6.1.13 | WP_088470787.1 | -
AGMT: Agmatinase | Agmatine + H2O → Putrescine + Urea | cytosol | 3.5.3.11 | WP_088474344.1 | -
AMPTASEPG: Aminopeptidase (pro-gly) | H2O + L-Prolinylglycine → Glycine + L-Proline | cytosol | - | WP_088473034.1 or WP_088473238.1 or WP_088474151.1 | -
ARGDCpp: Arginine decarboxylase | L-Arginine + H+ → Agmatine + CO2 | periplasm | 4.1.1.19 | - | -
CBPS: Carbamoyl-phosphate synthase (glutamine-hydrolysing) | 2 ATP + L-Glutamine + H2O + Bicarbonate → 2 ADP + Carbamoyl phosphate + L-Glutamate + 2 H+ + Phosphate | cytosol | 6.3.5.5 | WP_088473293.1 or WP_088473295.1 | -